MapMan bin: Lipid metabolism > lipid degradation > glycerol metabolism > NAD-dependent glycerol-3-phosphate dehydrogenase
Species: Actinidia chinensis
Database: MapMan bin assignment (PLAZA 5.0)
Identifier: 5.7.4.3
Parent bin: Lipid metabolism > lipid degradation > glycerol metabolism

Genes assigned to this bin (4):
Actinidia19435 Actinidia09303 Actinidia06279 Actinidia39203
